D-alanine biosynthesis in Wenyingzhuangia fucanilytica

Class: Amino-acid biosynthesis. Proteins placed by automatic annotation (unreviewed entries).

Sub-pathway: D-alanine from L-alanine
Step 1 of 1: alanine racemase (EC 5.1.1.1). Genes: AXE80_00195 (A0A1B1Y211)
  L-alanine = D-alanine [RHEA:20249]
